Organism: Micromonospora coriariae. Proteins placed by automatic annotation (unreviewed entries).

Sub-pathway: heme O from protoheme
Step 1 of 1: heme o synthase (EC 2.5.1.141). Genes: ctaB (GA0070607_4426, A0A1C4WYZ8)
  heme b + (2E,6E)-farnesyl diphosphate + H2O = Fe(II)-heme o + diphosphate [RHEA:28070]

Pathway: heme O biosynthesis (porphyrin-containing compound metabolism) in Micromonospora coriariae.
